Organism: Chenopodium quinoa
Source: MapMan bin assignment (PLAZA 5.0)

Genes assigned to this bin (2):
- LOC110688623 (uncharacterized hydrolase YugF-like)
- LOC110702646 (uncharacterized hydrolase YugF-like)

MapMan bin: Coenzyme metabolism > chlorophyll metabolism > chlorophyll catabolism > chlorophyll dephytylase (CLD)
Identifier: 7.13.2.2
Parent bin: Coenzyme metabolism > chlorophyll metabolism > chlorophyll catabolism
